L-proline biosynthesis in Parageobacillus thermantarcticus

Class: Amino-acid biosynthesis. Proteins placed by automatic annotation (unreviewed entries).

Sub-pathway: L-glutamate 5-semialdehyde from L-glutamate
Step 1 of 2: glutamate 5-kinase (EC 2.7.2.11). Genes: proB (SAMN05192569_102437, A0A1I0TEC8)
  L-glutamate + ATP = L-glutamyl 5-phosphate + ADP [RHEA:14877]
Step 2 of 2: glutamate-5-semialdehyde dehydrogenase (EC 1.2.1.41). Genes: proA (SAMN05192569_102438, A0A1I0TEB4)
  L-glutamate 5-semialdehyde + phosphate + NADP(+) = L-glutamyl 5-phosphate + NADPH + H(+) [RHEA:19541]

Sub-pathway: L-glutamate 5-semialdehyde from L-ornithine
Step 1 of 1: ornithine aminotransferase (EC 2.6.1.13). Genes: rocD (SAMN05192569_10275, A0A1I0TFZ0)
  a 2-oxocarboxylate + L-ornithine = L-glutamate 5-semialdehyde + an L-alpha-amino acid [RHEA:13877]

Sub-pathway: L-proline from L-glutamate 5-semialdehyde
Step 1 of 1: pyrroline-5-carboxylate reductase (EC 1.5.1.2). Genes: proC (SAMN05192569_10086, A0A1I0SYY4)
  L-proline + NAD(+) = (S)-1-pyrroline-5-carboxylate + NADH + 2 H(+) [RHEA:14105]
  L-proline + NADP(+) = (S)-1-pyrroline-5-carboxylate + NADPH + 2 H(+) [RHEA:14109]
